Organism: Vaccinium macrocarpon
Source: MapMan bin assignment (PLAZA 5.0)

Genes assigned to this bin (1):
- vmacro02282

MapMan bin: Vesicle trafficking > post-Golgi trafficking > vesicle tethering > TRAPP-II complex-specific components > component TRAPPC2L
Identifier: 22.3.4.6.3
Parent bin: Vesicle trafficking > post-Golgi trafficking > vesicle tethering > TRAPP-II complex-specific components
